A KEGG organism pathway
Organism: Rhodobiaceae bacterium SMS8 (Prokaryotes > Bacteria > Alphaproteobacteria > unclassified Rhodobiaceae)
Derived from the reference map by orthology, which does not show that the pathway is active here.
Only part of this genome's gene assignments is listed here.

Interactions and regulation (reference wiring, genes placed by orthology):
* Orthophosphate is linked to the complex of pstB + pstA + pstC1 + pstS (relation type not given).
* Spermidine/Putrescine is linked to the complex of potA + potB + ydcV + spuE (relation type not given).
* Fe3+ is linked to the complex of fbpC + RHODOSMS8_03456 [afuB] + futA1 (relation type not given).
* Molybdate is linked to the complex of cysA + modB + modA (relation type not given).
* L-Amino acid is linked to the complex of glnQ + yhdY + glnM + yhdW (relation type not given).
* Lipoprotein is linked to the complex of lolD + lolC/lolE (relation type not given).
* Lipopolysaccharide is linked to the complex of lptB + lptG + RHODOSMS8_00696 [lptF] (relation type not given).
* Heme is linked to the complex of ccmA + ccmB + ccmC (relation type not given).
* Betaine/Choline/L-Proline is linked to proW (relation type not given).
* L-Valine/L-Leucine/L-Isoleucine is linked to the complex of livF + lptB + RHODOSMS8_02342 [livM] + livH + braC (relation type not given).
* Phospholipid is linked to the complex of mkl + mlaE + RHODOSMS8_00079 [mlaC]/RHODOSMS8_01929 [mlaC] + mlaD/RHODOSMS8_01682 [mlaD] (relation type not given).
* Zinc cation is linked to the complex of znuC + znuB + znuA (relation type not given).

Genes:
* lptB (RHODOSMS8_02341): lipopolysaccharide export system ATP-binding protein LptB [K01995]
* livF (RHODOSMS8_02340): high-affinity branched-chain amino acid transport ATP-binding protein LivF [K01996]
* livH (RHODOSMS8_02343): high-affinity branched-chain amino acid transport system permease protein LivH [K01997]
* RHODOSMS8_02342: leucine/isoleucine/valine transporter permease subunit [K01998]
* braC (RHODOSMS8_02344): leucine-, isoleucine-, valine-, threonine-, and alanine-binding protein [K01999]
* proW (RHODOSMS8_00586): glycine betaine/proline betaine transport system permease protein ProW [K02001, K02002]
* fbpC (RHODOSMS8_03455): Fe(3+) ions import ATP-binding protein FbpC [K02010; EC 7.2.2.7]
* RHODOSMS8_03456: molybdate ABC transporter permease protein [K02011]
* futA1 (RHODOSMS8_03454): iron uptake protein A1 [K02012]
* cysA (RHODOSMS8_01140): sulfate/thiosulfate import ATP-binding protein CysA [K02017; EC 7.3.2.5]
* modB (RHODOSMS8_01139): molybdenum transport system permease protein ModB [K02018]
* modA (RHODOSMS8_01138): molybdate-binding periplasmic protein [K02020]
* pstB (RHODOSMS8_03658): phosphate import ATP-binding protein PstB [K02036; EC 7.3.2.1]
* pstC1 (RHODOSMS8_03656): phosphate transport system permease protein PstC 1 [K02037]
* pstA (RHODOSMS8_03657): phosphate transport system permease protein PstA [K02038]
* pstS (RHODOSMS8_03655): phosphate-binding protein PstS [K02040]
* mkl (RHODOSMS8_00673): putative ribonucleotide transport ATP-binding protein mkl [K02065]
* mkl (RHODOSMS8_01683): putative ribonucleotide transport ATP-binding protein mkl [K02065]
* mlaE (RHODOSMS8_00674): putative phospholipid ABC transporter permease protein MlaE [K02066]
* mlaE (RHODOSMS8_01684): putative phospholipid ABC transporter permease protein MlaE [K02066]
* mlaD (RHODOSMS8_00732): putative phospholipid ABC transporter-binding protein MlaD [K02067]
* RHODOSMS8_01682: MlaD protein [K02067]
* ccmA (RHODOSMS8_02897): cytochrome c biogenesis ATP-binding export protein CcmA [K02193; EC 7.6.2.5]
* ccmB (RHODOSMS8_02896): heme exporter protein B [K02194]
* ccmC (RHODOSMS8_02895): heme exporter protein C [K02195]
* RHODOSMS8_02894: heme exporter protein D (CcmD) [K02196]
* lptB (RHODOSMS8_03502): lipopolysaccharide export system ATP-binding protein LptB [K06861; EC 7.5.2.5]
* RHODOSMS8_00696: putative permease YjgP/YjgQ family protein [K07091]
* RHODOSMS8_00079: MlaC protein [K07323]
* RHODOSMS8_01929: MlaC protein [K07323]
* lolC (RHODOSMS8_00873): lipoprotein-releasing system transmembrane protein LolC [K09808]
* lolE (RHODOSMS8_01645): lipoprotein-releasing system transmembrane protein LolE [K09808]
* lolD (RHODOSMS8_00874): lipoprotein-releasing system ATP-binding protein LolD [K09810; EC 7.6.2.-]
* lolD (RHODOSMS8_01644): lipoprotein-releasing system ATP-binding protein LolD [K09810; EC 7.6.2.-]
* RHODOSMS8_02680: cell division ABC transporter subunit FtsX [K09811]
* ftsE (RHODOSMS8_02679): cell division ATP-binding protein FtsE [K09812]
* znuA (RHODOSMS8_02730): high-affinity zinc uptake system protein ZnuA [K09815]
* znuB (RHODOSMS8_00306): high-affinity zinc uptake system membrane protein ZnuB [K09816]
* znuC (RHODOSMS8_00307): zinc import ATP-binding protein ZnuC [K09817; EC 7.2.2.20]
* yhdW (RHODOSMS8_01136): putative amino-acid ABC transporter-binding protein YhdW [K09969]
* glnM (RHODOSMS8_01135): putative glutamine ABC transporter permease protein GlnM [K09970]
* yhdY (RHODOSMS8_01134): inner membrane amino-acid ABC transporter permease protein YhdY [K09971]
* glnQ (RHODOSMS8_01133): glutamine transport ATP-binding protein GlnQ [K09972; EC 7.4.2.1]
* apxIB (RHODOSMS8_01452): toxin RTX-I translocation ATP-binding protein [K11004]
* spuE (RHODOSMS8_02722): spermidine-binding periplasmic protein SpuE [K11069]
* ydcV (RHODOSMS8_02724): inner membrane ABC transporter permease protein YdcV [K11070]
* potB (RHODOSMS8_02723): spermidine/putrescine transport system permease protein PotB [K11071]
* potA (RHODOSMS8_02725): spermidine/putrescine import ATP-binding protein PotA [K11072; EC 7.6.2.11]
* msbA (RHODOSMS8_00185): lipid A export ATP-binding/permease protein MsbA [K11085; EC 7.5.2.6]
* lptG (RHODOSMS8_00695): lipopolysaccharide export system permease protein LptG [K11720]
* hlyB (RHODOSMS8_03286): alpha-hemolysin translocation ATP-binding protein HlyB [K12541]
* apxIB (RHODOSMS8_03287): toxin RTX-I translocation ATP-binding protein [K12541]
* nikA (RHODOSMS8_03562): nickel-binding periplasmic protein [K13893]
* appA (RHODOSMS8_03563): oligopeptide-binding protein AppA [K13893]
* yejB (RHODOSMS8_03561): inner membrane ABC transporter permease protein YejB [K13894]
* yejE (RHODOSMS8_03560): inner membrane ABC transporter permease protein YejE [K13895]
* gsiA (RHODOSMS8_03559): glutathione import ATP-binding protein GsiA [K13896]
* yheI (RHODOSMS8_00407): putative multidrug resistance ABC transporter ATP-binding/permease protein YheI [K18889]
* RHODOSMS8_00406: putative ABC transporter ATP-binding protein [K18890]
* atm1 (RHODOSMS8_00626): ATM1-type heavy metal exporter [K24821]

Name of this pathway: ABC transporters - Rhodobiaceae bacterium SMS8
KEGG pathway rbs02010
Class: Environmental Information Processing > Membrane transport
